Siroheme biosynthesis in Dickeya poaceiphila

Class: Porphyrin-containing compound metabolism. Proteins placed by automatic annotation (unreviewed entries).

Sub-pathway: precorrin-2 from uroporphyrinogen III
Step 1 of 1: uroporphyrinogen-III C-methyltransferase (EC 2.1.1.107); sirohydrochlorin ferrochelatase (EC 4.99.1.4); precorrin-2 dehydrogenase (EC 1.3.1.76). Genes: cobA (Dpoa569_0000817, A0A5B8I7D8)
  uroporphyrinogen III + 2 S-adenosyl-L-methionine = precorrin-2 + 2 S-adenosyl-L-homocysteine + H(+) [RHEA:32459]
  siroheme + 2 H(+) = sirohydrochlorin + Fe(2+) [RHEA:24360]
  precorrin-2 + NAD(+) = sirohydrochlorin + NADH + 2 H(+) [RHEA:15613]

Not placed at a step:
Other members. Genes: cobA (Dpoa569_0001210, A0A5B8I639)
